A KEGG organism pathway
Organism: Bergeyella cardium (Prokaryotes > Bacteria > Bacteroidota > Bergeyella)
The steps and any description are KEGG's general ones. This genome's genes are matched to them by orthology.

Interactions and regulation (reference wiring, genes placed by orthology):
* Molybdate is linked to DBX24_09080 [modC] (relation type not given).
* Lipoprotein is linked to the complex of DBX24_08525 [lolD] + DBX24_01060 [lolC_E_F]/DBX24_05935 [lolC_E_F] (relation type not given).
* Lipopolysaccharide is linked to the complex of lptB + DBX24_02760 [lptG] + DBX24_07600 [lptF] (relation type not given).
* Phospholipid is linked to the complex of DBX24_04675 [mlaF] + DBX24_04680 [mlaE] + DBX24_03155 [mlaD] (relation type not given).

Genes:
* DBX24_09080: ATP-binding cassette domain-containing protein [K02017; EC 7.3.2.5]
* DBX24_03155: MCE family protein [K02067]
* DBX24_04680: ABC transporter permease [K02066]
* DBX24_04675: ATP-binding cassette domain-containing protein [K02065]
* DBX24_01060: FtsX-like permease family protein [K09808]
* DBX24_05935: FtsX-like permease family protein [K09808]
* DBX24_08525: ATP-binding cassette domain-containing protein [K09810; EC 7.6.2.-]
* DBX24_07600: LptF/LptG family permease [K07091]
* DBX24_02760: LptF/LptG family permease [K11720]
* lptB (DBX24_07970): LPS export ABC transporter ATP-binding protein [K06861; EC 7.5.2.5]
* DBX24_05440: ABC transporter permease subunit [K19341]
* DBX24_05445: ATP-binding cassette domain-containing protein [K19340]
* DBX24_06020: FtsX-like permease family protein [K09811]
* DBX24_06280: ATP-binding cassette domain-containing protein [K09812]
* DBX24_03735: ATP-binding cassette domain-containing protein [K14698; EC 7.-.-.-]
* DBX24_03730: ATP-binding cassette domain-containing protein [K14699; EC 7.-.-.-]
* DBX24_07345: ATP-binding cassette domain-containing protein [K11085; EC 7.5.2.6]
* DBX24_04530: ATP-binding cassette domain-containing protein [K18889]
* DBX24_00010: ATP-binding cassette domain-containing protein [K18890]

This pathway is ABC transporters - Bergeyella cardium.
KEGG pathway bcad02010
Class: Environmental Information Processing > Membrane transport

The ATP-binding cassette (ABC) transporters form one of the largest known protein families, and are widespread in bacteria, archaea, and eukaryotes. They couple ATP hydrolysis to active transport of a wide variety of substrates such as ions, sugars, lipids, sterols, peptides, proteins, and drugs. The structure of a prokaryotic ABC transporter usually consists of three components; typically two integral membrane proteins each having six transmembrane segments, two peripheral proteins that bind and hydrolyze ATP, and a periplasmic (or lipoprotein) substrate-binding protein. Many of the genes for the three components form operons as in fact observed in many bacterial and archaeal genomes. On the other hand, in a typical eukaryotic ABC transporter, the membrane spanning protein and the ATP-binding protein are fused, forming a multi-domain protein with the membrane-spanning domain (MSD) and the nucleotide-binding domain (NBD).
